UDP-alpha-D-glucuronate biosynthesis in Paraburkholderia phymatum STM815

Class: Nucleotide-sugar biosynthesis. Proteins placed by automatic annotation (unreviewed entries).

Sub-pathway: UDP-alpha-D-glucuronate from UDP-alpha-D-glucose
Step 1 of 1: UDP-glucose 6-dehydrogenase (EC 1.1.1.22). Genes: Bphy_0750 (B2JF10), Bphy_1058 (B2JGR2)
  UDP-alpha-D-glucose + 2 NAD(+) + H2O = UDP-alpha-D-glucuronate + 2 NADH + 3 H(+) [RHEA:23596]
